IAA biosynthesis VI (via indole-3-acetamide)

Organism: Brassica juncea
Source: Plant Reactome R-BJU-1119388; GO: obsolete indoleacetic acid biosynthetic process via tryptophan (GO:0009848)

Inferred computationally, by protein orthology, from the curated rice pathway; names of forms and residue numbers follow that pathway's proteins.

Part of: Hormone signaling, transport, and metabolism

Steps:

Step 1: indole acetamide hydrolase/amidase
Inputs: indole-3-acetamide + H2O
Outputs: IAA + NH3
Location: cytosol
Catalyst: Homologues of amidase family protein (LOC_OS04G02754.1), amidase activity (EC 3.5.1.4)
Where:
  IAA = indole-3-acetic acid
  Homologues of amidase family protein (LOC_OS04G02754.1) = any of BjuB02g04000S, BjuA09g03500S

Members (2): BjuA09g03500S, BjuB02g04000S